Organism: Edwardsiella tarda ATCC 23685
Category: Metabolite Pathway / Metabolic
Propagated by homology from SMP0002080

Summary
Putrescine is an organic chemical produced when amino acids are broken down in organsisms, both living and dead. It can be used as a carbon and nitrogen source in E. coli, and is broken down into gamma-aminobutyric acid (GABA). In this pathway, GABA from putrescine degradation reacts with oxoglutaric acid in a reversible reaction catalyzed by 4-aminobutyrate aminotransferase. This reaction forms succinic acid semialdehyde, as well as L-glutamic acid as a byproduct. Succinic acid semialdehyde is then converted to succinic acid in a reaction catalyzed by succinate-semialdehyde dehydrogenase, using NAD as a cofactor. Succinic acid can then be used by the bacteria in the TCA cycle.

Proteins
Acetylornithine/succinyldiaminopimelate aminotransferase

Genes in the diagram
hpaE, argD

Compounds and other labels in the diagram
Hydrogen Ion; L-Glutamic acid; NAD; NADH; Oxoglutaric acid; Putrescine; Succinic acid; Succinic acid semialdehyde; Water; γ-Aminobutyric acid

Pathway: 4-Aminobutanoate Degradation I (SMP0360910, PW366732)